EMBL GEMs Roseovarius lutimaris DSM 28463: Alternate Carbon Metabolism
Organism: Roseovarius lutimaris DSM 28463
79 reactions and 68 genes.
The model file names no subsystems; reactions are grouped by the subsystem or pathway that their identifiers have in BiGG, VMH, KEGG or MetaCyc, so a group may be only a fragment of its pathway.

- H+ + NADH + 2-Dehydro-D-gluconate -> D-Gluconate + NAD+ in the cytosol. 2-dehydro-D-gluconate reductase (NADH), encoded by WP_092838370.1.
- 5-Dehydro-D-gluconate + H+ + NADPH <-> D-Gluconate + NADP+ in the cytosol. 5-dehydro-D-gluconate reductase (EC 1.1.1.69), encoded by WP_092835948.1.
- ATP + D-Gluconate -> 6-Phospho-D-gluconate + ADP + H+ in the cytosol. Gluconokinase (EC 2.7.1.12), no gene assigned.
- H+ + NADPH + 2-Dehydro-D-gluconate -> D-Gluconate + NADP+ in the cytosol. 2-dehydro-D-gluconate reductase (NADPH) (EC 1.1.1.215), encoded by WP_092838370.1.
- H2O + 2-Hydroxyhepta-2-4-dienedioate -> 2,4-Dihydroxyhept-2-enedioate in the cytosol. 2hh24dd hydratase, no gene assigned.
- 2,4-Dihydroxyhept-2-enedioate -> Pyruvate + Succinic semialdehyde in the cytosol. 2,4-dihydroxyhept-2-ene-1,7-dioic acid aldolase (EC 4.1.2.52), encoded by WP_092835236.1.
- Methylisocitrate <-> Pyruvate + Succinate in the cytosol. Methylisocitrate lyase (EC 4.1.3.30), encoded by WP_092835933.1.
- Succinyl-CoA + 3-Methylbutanoic acid <-> Succinate + Isovaleryl-CoA in the cytosol. 3-oxoacid CoA-transferase (Succinyl-CoA: 3-methylbutanoate), no gene assigned.
- 4-Methyl-2-oxopentanoate + CoA + Ferredoxin (oxidized form 4:2) <-> CO2 + H+ + Isovaleryl-CoA + Ferredoxin (reduced form 4:2) in the cytosol. 4-methyl-2-oxopentaoate dehydrogenase (ferredoxin), no gene assigned.
- 2-Oxobutanoate + CoA + Ferredoxin (oxidized form 4:2) <-> CO2 + H+ + Propanoyl-CoA + Ferredoxin (reduced form 4:2) in the cytosol. Pyruvate synthase, no gene assigned.
- H2O + Oxaloacetate + Propanoyl-CoA -> 2-Methylcitrate + CoA + H+ in the cytosol. 2-methylcitrate synthase (EC 2.3.3.5), no gene assigned.
- 2-Methylcitrate -> Cis-2-Methylaconitate + H2O in the cytosol. 2-methylcitrate dehydratase (EC 4.2.1.79), no gene assigned.
- Cis-2-Methylaconitate + H2O <-> Methylisocitrate in the cytosol. 2-methylisocitrate dehydratase (EC 4.2.1.99), encoded by WP_092833134.1.
- Phosphate + Propanoyl-CoA -> CoA + Propanoyl phosphate in the cytosol. Phosphate acetyltransferase (EC 2.3.1.8), encoded by WP_092835281.1.
- ADP + Propanoyl phosphate <-> ATP + Propionate (n-C3:0) in the cytosol. Propionate kinase (EC 2.7.2.15), encoded by WP_092840929.1.
- ATP + CoA + Propionate (n-C3:0) -> ADP + Phosphate + Propanoyl-CoA in the cytosol. Acetate-CoA ligase (ADP-forming) (EC 6.2.1.13), encoded by WP_092841782.1.
- D-Ribulose 5-phosphate <-> D-Arabinose 5-phosphate in the cytosol. Arabinose-5-phosphate isomerase (EC 5.3.1.13), encoded by WP_092840394.1.
- D-Glyceraldehyde + H+ + NADH <-> Glycerol + NAD+ in the cytosol. Alcohol dehydrogenase (glycerol) (EC 1.1.1.72), encoded by WP_092835500.1 or WP_092840178.1 or WP_092841455.1.
- ATP + Glycerol -> ADP + Glycerol 3-phosphate + H+ in the cytosol. Glycerol kinase (EC 2.7.1.30), encoded by WP_092839297.1.
- Glycerol 3-phosphate + NADP+ <-> Dihydroxyacetone phosphate + H+ + NADPH in the cytosol. Glycerol-3-phosphate dehydrogenase (NADP) (EC 1.1.1.94), encoded by WP_092834019.1.
- NAD+ + Butanol <-> Butanal + H+ + NADH in the cytosol. Alcohol dehydrogenase (butanol) (EC 1.1.1, 1.1.1.-), encoded by WP_092838034.1.
- Butanal + H2O + NAD+ -> Butyrate (n-C4:0) + 2 H+ + NADH in the cytosol. Aldehyde dehydrogenase (butanal, NAD), encoded by WP_092842282.1.
- H2O + NAD+ + Phenylacetaldehyde <-> 2 H+ + NADH + Phenylacetic acid in the cytosol. Aldehyde dehydrogenase (phenylacetaldehyde, NAD) (EC 1.2.1.5), no gene assigned.
- ATP + CoA + Phenylacetic acid -> AMP + Phenylacetyl-CoA + Diphosphate in the cytosol. Phenylacetate-CoA ligase (EC 6.2.1.30), encoded by WP_092840769.1.
- H+ + NADPH + O2 + Phenylacetyl-CoA -> H2O + NADP+ + Ring 1,2-epoxyphenylacetyl-CoA in the cytosol. Ring 1,2-phenylacetyl-CoA epoxidase (NADPH), no gene assigned.
- Ring 1,2-epoxyphenylacetyl-CoA <-> 2-oxepin-2(3H)-ylideneacetyl-CoA in the cytosol. Ring 1,2-epoxyphenylacetyl-CoA isomerase (oxepin-CoA forming), encoded by WP_092837095.1.
- 2-oxepin-2(3H)-ylideneacetyl-CoA + 2 H2O + NADP+ -> 3-oxo-5,6-dehydrosuberyl-CoA + 2 H+ + NADPH in the cytosol. Oxepin-CoA hydrolase/ 3-oxo-5,6-dehydrosuberyl-CoA semialdehyde dehydrogenase (NADP+), no gene assigned.
- 3-oxo-5,6-dehydrosuberyl-CoA + CoA -> 2,3-dehydroadipyl-CoA + Acetyl-CoA in the cytosol. 3-oxo-5,6-dehydrosuberyl-CoA thiolase (EC 2.3.1.223), encoded by WP_092835351.1 and WP_092837095.1.
- 2,3-dehydroadipyl-CoA + H2O <-> (3S)-3-Hydroxyadipyl-CoA in the cytosol. 2,3-dehydroadipyl-CoA hydratase (EC 4.2.1.17), encoded by WP_092836104.1 or WP_092841189.1.
- (3S)-3-Hydroxyadipyl-CoA + NAD+ <-> H+ + NADH + 3-Oxoadipyl-CoA in the cytosol. 3-hydroxyadipyl-CoA dehydrogenase (NAD+) (EC 1.1.1.35), no gene assigned.
- Allantoate + 2 H+ + 2 H2O -> CO2 + 2 Ammonium + (-)-Ureidoglycolate in the cytosol. Allantoate amidohydrolase (EC 3.5.3.9), encoded by WP_092840347.1.
- D Arabinose <-> D-Ribulose in the cytosol. L-fucose isomerase (EC 5.3.1.3), encoded by WP_092833762.1.
- L-Arginine + H2O -> L-Citrulline + Ammonium in the cytosol. Arginine deiminase (EC 3.5.3.6), encoded by WP_092835105.1 or WP_092840913.1.
- H2O + Cyclic diguanosine monophosphate -> H+ + 5-Phosphoguanylyl(3->5)guanosine in the cytosol. 3,5-cyclic-nucleotide phosphodiesterase, encoded by WP_092835703.1 or WP_092836979.1 or WP_092839355.1 or WP_092842036.1.
- Cytidine + H2O -> Cytosine + D-Ribose in the cytosol. Cytidine hydrolase (EC 3.2.2.8), encoded by WP_092837975.1.
- ATP + D-Ribose -> ADP + H+ + Alpha-D-Ribose 5-phosphate in the cytosol. Ribokinase (EC 2.7.1.15), encoded by WP_092833766.1.
- ATP + Deoxyribose -> 2-Deoxy-D-ribose 5-phosphate + ADP + H+ in the cytosol. Deoxyribokinase (EC 2.7.1.15), encoded by WP_092833766.1.
- 2-Deoxy-D-ribose 5-phosphate -> Acetaldehyde + Glyceraldehyde 3-phosphate in the cytosol. Deoxyribose-phosphate aldolase (EC 4.1.2.4), no gene assigned.
- Acetaldehyde + H2O + NAD+ -> Acetate + 2 H+ + NADH in the cytosol. Aldehyde dehydrogenase (acetaldehyde, NAD) (EC 1.2.1.5), encoded by WP_092833213.1 or WP_092833404.1 or WP_092835101.1 or WP_092842282.1.
- 2-Deoxy-D-ribose 1-phosphate <-> 2-Deoxy-D-ribose 5-phosphate in the cytosol. Phosphopentomutase 2 (deoxyribose) (EC 5.4.2.7), no gene assigned.
- D-tartrate -> H2O + Oxaloacetate in the cytosol. D(-)-tartrate dehydratase (EC 4.2.1.81), encoded by WP_092841161.1.
- Glycerol 2-phosphate + H2O -> Glycerol + Phosphate in the cytosol. Glycerol-2-phosphate phosphatase (EC 3.1.3.19), encoded by WP_092837401.1 or WP_092839141.1.
- D-Glucuronate <-> D-Fructuronate in the cytosol. Glucuronate isomerase (D-glucuronate) (EC 5.3.1.12), no gene assigned.
- D-Mannonate + NAD+ <-> D-Fructuronate + H+ + NADH in the cytosol. Mannonate oxidoreductase (EC 1.1.1.57), encoded by WP_092833987.1.
- H+ + Hydroxypyruvate + NADH -> (R)-Glycerate + NAD+ in the cytosol. Hydroxypyruvate reductase (NADH) (EC 1.1.1.81), encoded by WP_092835355.1 or WP_092838370.1 or WP_092840376.1 or WP_092842474.1.
- 2-Hydroxy-3-oxopropanoate + H+ + NADH <-> (R)-Glycerate + NAD+ in the cytosol. Tartronate semialdehyde reductase (EC 1.1.1.60), encoded by WP_092833100.1 or WP_092833312.1 or WP_092842315.1.
- H+ + Hydroxypyruvate + NADPH -> (R)-Glycerate + NADP+ in the cytosol. Hydroxypyruvate reductase (NADPH) (EC 1.1.1.81), encoded by WP_092838370.1 or WP_092840376.1.
- H2O + L-Lactaldehyde + NAD+ -> 2 H+ + L-Lactate + NADH in the cytosol. Lactaldehyde dehydrogenase (EC 1.2.1.22), encoded by WP_092833213.1 or WP_092834276.1 or WP_092840178.1 or WP_092842282.1.
- H+ + L-Lactaldehyde + NADH <-> (S)-Propane-1,2-diol + NAD+ in the cytosol. Lacaldehyde reductase (S-propane-1,2-diol forming) (EC 1.1.1.77), no gene assigned.
- Maltoheptaose + Phosphate <-> D-Glucose 1-phosphate + Maltohexaose in the cytosol. Maltodextrin phosphorylase (maltoheptaose) (EC 2.4.1.1), no gene assigned.
- Maltopentaose + Phosphate <-> D-Glucose 1-phosphate + Maltotetraose in the cytosol. Maltodextrin phosphorylase (maltopentaose) (EC 2.4.1.1), no gene assigned.
- Maltohexaose + Phosphate <-> D-Glucose 1-phosphate + Maltopentaose in the cytosol. Maltodextrin phosphorylase (maltohexaose) (EC 2.4.1.1), no gene assigned.
- D-Glucose 1-phosphate <-> D-Glucose 6-phosphate in the cytosol. Phosphoglucomutase (EC 5.4.2.5), encoded by WP_092839351.1.
- H2O + Maltotetraose -> D-Glucose + Maltotriose in the cytosol. Maltodextrin glucosidase (maltotetraose), no gene assigned.
- D-Glucose <-> D-Fructose in the cytosol. Xylose isomerase (EC 5.3.1.5), no gene assigned.
- ATP + D-Fructose -> ADP + D-Fructose 6-phosphate + H+ in the cytosol. Hexokinase (D-fructose:ATP) (EC 2.7.1.4), encoded by WP_092834007.1 or WP_092840580.1.
- H2O + Maltotriose -> D-Glucose + Maltose in the cytosol. Maltodextrin glucosidase (maltotriose) (EC 3.2.1.20), no gene assigned.
- Succinyl-CoA -> (S)-Methylmalonyl-CoA in the cytosol. Methylmalonyl-CoA mutase, encoded by WP_092835640.1.
- H+ + (S)-Methylmalonyl-CoA -> CO2 + Propanoyl-CoA in the cytosol. Methylmalonyl-CoA decarboxylase (EC 4.1.1.9), no gene assigned.
- (R)-Methylmalonyl-CoA <-> (S)-Methylmalonyl-CoA in the cytosol. Methylmalonyl-CoA epimerase (EC 5.1.99.1), encoded by WP_092840411.1 or WP_092840787.1.
- Succinyl-CoA -> (R)-Methylmalonyl-CoA in the cytosol. Methylmalonyl-CoA mutase (EC 5.4.99.2), encoded by WP_092835640.1.
- D-Mannonate -> 2-Dehydro-3-deoxy-D-gluconate + H2O in the cytosol. D-mannonate hydrolyase (EC 4.2.1.8), no gene assigned.
- 2-Phosphoglycolate + H2O -> Glycolate + Phosphate in the cytosol. Phosphoglycolate phosphatase (EC 3.1.3.18), encoded by WP_092837458.1 or WP_092841821.1 or WP_092842122.1.
- Glycolate + Ubiquinone-8 -> Glyoxylate + Ubiquinol-8 in the cytosol. Glycolate oxidase, encoded by (WP_092835404.1 and WP_092835541.1) or (WP_092835404.1 and WP_092835406.1 and WP_092835541.1).
- Glycolate + Menaquinone 8 -> Glyoxylate + Menaquinol 8 in the cytosol. Glycolate oxidase, encoded by (WP_092835404.1 and WP_092835541.1) or (WP_092835404.1 and WP_092835406.1 and WP_092835541.1).
- 2-Demethylmenaquinone 8 + Glycolate -> 2-Demethylmenaquinol 8 + Glyoxylate in the cytosol. Glycolate oxidase, encoded by (WP_092835404.1 and WP_092835541.1) or (WP_092835404.1 and WP_092835406.1 and WP_092835541.1).
- D-Mannose 1-phosphate <-> D-Mannose 6-phosphate in the cytosol. Phosphomannomutase (EC 5.4.2.8), encoded by WP_092841277.1.
- H2O + Trehalose -> 2 D-Glucose in the cytosol. Alpha,alpha-trehalase (EC 3.2.1.28), no gene assigned.
- UDPglucose <-> UDPgalactose in the cytosol. UDPglucose 4-epimerase (EC 5.1.3.2), encoded by WP_092833621.1 or WP_092833885.1 or WP_092836671.1 or WP_092839477.1.
- H2O + Uridine -> D-Ribose + Uracil in the cytosol. Uridine hydrolase (EC 3.2.2.3), encoded by WP_092837975.1.
- ATP + L-Xylulose -> ADP + H+ + L-Xylulose 5-phosphate in the cytosol. L-xylulokinase (EC 2.7.1.53), no gene assigned.
- L-Xylulose 5-phosphate -> L-Ribulose 5-phosphate in the cytosol. L-xylulose 5-phosphate 3-epimerase (EC 5.1.3.22), no gene assigned.
- L-Ribulose 5-phosphate <-> D-Xylulose 5-phosphate in the cytosol. L-ribulose-phosphate 4-epimerase (EC 5.1.3.4), encoded by WP_092835309.1.
- Formyl-CoA + Oxalate <-> Formate + Oxalyl-CoA in the cytosol. Formyl-CoA Transferase (EC 2.8.3.16), encoded by WP_092840547.1.
- H+ + Oxalyl-CoA -> CO2 + Formyl-CoA in the cytosol. Oxalyl-CoA decarboxylase (EC 4.1.1.8), encoded by WP_092840544.1.
- Gamma-glutamyl-gamma-butyraldehyde + H2O + NADP+ <-> Gamma-glutamyl-gamma aminobutyric acid + 2 H+ + NADPH in the cytosol. Gamma-glutamyl-gamma aminobutyric acid dehydrogenase (EC 1.2.1.-), encoded by WP_092833213.1.
- Gamma-glutamyl-gamma aminobutyric acid + H2O -> 4-Aminobutanoate + L-Glutamate in the cytosol. Gamma-glutamyl-gamma-aminobutyric acid hydrolase (EC 3.5.1.94), encoded by WP_092842235.1.
- ATP + L-Glutamate + Putrescine -> ADP + Gamma-glutamyl-putrescine + H+ + Phosphate in the cytosol. Gamma glutamyl putrescine synthase (EC 6.3.1.11), encoded by WP_092841119.1.
- Gamma-glutamyl-putrescine + H2O + O2 -> Gamma-glutamyl-gamma-butyraldehyde + Hydrogen peroxide + Ammonium in the cytosol. Gamma glutamyl putrescine oxidase, encoded by WP_092841117.1.

Genes: WP_092838370.1, WP_092835948.1, WP_092840394.1, WP_092841782.1, WP_092835500.1, WP_092840178.1, WP_092841455.1, WP_092838034.1, WP_092833213.1, WP_092833404.1, WP_092835101.1, WP_092842282.1, WP_092840347.1, WP_092833762.1, WP_092835105.1, WP_092840913.1, WP_092835703.1, WP_092836979.1, WP_092839355.1, WP_092842036.1, WP_092837975.1, WP_092836104.1, WP_092841189.1, WP_092835236.1, WP_092833766.1, WP_092841161.1, WP_092840547.1, WP_092837401.1, WP_092839141.1, WP_092834019.1, WP_092842235.1, WP_092841117.1, WP_092841119.1, WP_092835404.1, WP_092835541.1, WP_092835406.1, WP_092839297.1, WP_092834007.1, WP_092840580.1, WP_092835355.1, WP_092840376.1, WP_092842474.1, WP_092834276.1, WP_092833987.1, WP_092835933.1, WP_092833134.1, WP_092840411.1, WP_092840787.1, WP_092835640.1, WP_092840544.1, WP_092835351.1, WP_092837095.1, WP_092840769.1, WP_092837458.1, WP_092841821.1, WP_092842122.1, WP_092839351.1, WP_092841277.1, WP_092840929.1, WP_092835281.1, WP_092835309.1, WP_092833100.1, WP_092833312.1, WP_092842315.1, WP_092833621.1, WP_092833885.1, WP_092836671.1, WP_092839477.1